Cell cycle organisation > mitosis and meiosis > meiotic recombination > meiotic crossover > class I interference-sensitive crossover pathway > double Holliday junction resolving protein (MLH3)
Cenchrus purpureus, MapMan bin assignment (PLAZA 5.0)

Identifier: 13.3.5.5.1.6
Parent bin: Cell cycle organisation > mitosis and meiosis > meiotic recombination > meiotic crossover > class I interference-sensitive crossover pathway

Genes assigned to this bin (3):
- GWHGAORA007307
- GWHGAORA048526
- GWHGAORA048490
